Heparin biosynthesis in Monopterus albus

Class: Glycan metabolism. Proteins placed by automatic annotation (unreviewed entries).

Member: heparosan-N-sulfate-glucuronate 5-epimerase (EC 5.1.3.17). Genes: ENSMALG00000013405.1 (A0A3Q3JIF9)
  [heparosan-N-sulfate](n) = [heparan-N-sulfate](n) [RHEA:20197]
Member: [heparan sulfate]-glucosamine N-sulfotransferase (EC 2.8.2.8). Genes: ENSMALG00000013932.1 (A0A3Q3JXG8)
  alpha-D-glucosaminyl-[heparan sulfate](n) + 3'-phosphoadenylyl sulfate = N-sulfo-alpha-D-glucosaminyl-[heparan sulfate](n) + adenosine 3',5'-bisphosphate + 2 H(+) [RHEA:21980]
Other members. Genes: ENSMALG00000004561.1 (A0A3Q3INB5), ENSMALG00000011674.1 (A0A3Q3JQ34)
